# External stimuli response > pathogen > defense mechanisms > defensin activities

Organism: Chenopodium quinoa
Source: MapMan bin assignment (MapMan store resource 546)

External stimuli response > pathogen > defense mechanisms > defensin activities > defensin (PDF1) (1):
- aur62015448-ra

External stimuli response > pathogen > defense mechanisms > defensin activities > defensin (PDF2) (1):
aur62008322-ra

Identifier: 26.9.3.2
Parent bin: External stimuli response > pathogen > defense mechanisms
Child terms with annotated genes: External stimuli response > pathogen > defense mechanisms > defensin activities > defensin (PDF1) (1); External stimuli response > pathogen > defense mechanisms > defensin activities > defensin (PDF2) (1)
